A KEGG organism pathway
Organism: Rubrobacter xylanophilus (Prokaryotes > Bacteria > Actinomycetota > Rubrobacter)
Derived from the reference map by orthology, which does not show that the pathway is active here.

Reactions
- L-Tyrosine => L-Tyrosyl-tRNA(Tyr). ATP + L-Tyrosine + tRNA(Tyr) <=> AMP + Diphosphate + L-Tyrosyl-tRNA(Tyr) (R02918, EC 6.1.1.1). Catalysed by tyrosyl-tRNA synthetase: Rxyl_1311.
- L-Alanine => L-Alanyl-tRNA. ATP + L-Alanine + tRNA(Ala) <=> AMP + Diphosphate + L-Alanyl-tRNA (R03038, EC 6.1.1.7). Catalysed by alanyl-tRNA synthetase: Rxyl_1359.
- L-Arginine => L-Arginyl-tRNA(Arg). ATP + L-Arginine + tRNA(Arg) <=> AMP + Diphosphate + L-Arginyl-tRNA(Arg) (R03646, EC 6.1.1.19). Catalysed by arginyl-tRNA synthetase: Rxyl_1659.
- L-Asparaginyl-tRNA(Asn) => L-Aspartyl-tRNA(Asn). L-Asparaginyl-tRNA(Asn) + L-Glutamate + Orthophosphate + ADP <=> L-Aspartyl-tRNA(Asn) + L-Glutamine + ATP + H2O (R04212, EC 6.3.5.6). Catalysed by aspartyl-tRNA(Asn)/glutamyl-tRNA(Gln) amidotransferase subunit A: Rxyl_0830, Rxyl_1878; aspartyl-tRNA(Asn)/glutamyl-tRNA(Gln) amidotransferase subunit B: Rxyl_0834; aspartyl-tRNA(Asn)/glutamyl-tRNA(Gln) amidotransferase subunit C: Rxyl_0829.
- L-Cysteine => L-Cysteinyl-tRNA(Cys). ATP + L-Cysteine + tRNA(Cys) <=> AMP + Diphosphate + L-Cysteinyl-tRNA(Cys) (R03650, EC 6.1.1.16). Catalysed by cysteinyl-tRNA synthetase: Rxyl_2173.
- Glutaminyl-tRNA => L-Glutamyl-tRNA(Gln). Glutaminyl-tRNA + L-Glutamate + Orthophosphate + ADP <=> L-Glutamyl-tRNA(Gln) + L-Glutamine + ATP + H2O (R03905, EC 6.3.5.7). Catalysed by aspartyl-tRNA(Asn)/glutamyl-tRNA(Gln) amidotransferase subunit A: Rxyl_0830, Rxyl_1878; aspartyl-tRNA(Asn)/glutamyl-tRNA(Gln) amidotransferase subunit B: Rxyl_0834; aspartyl-tRNA(Asn)/glutamyl-tRNA(Gln) amidotransferase subunit C: Rxyl_0829.
- Glycine => Glycyl-tRNA(Gly). ATP + Glycine + tRNA(Gly) <=> AMP + Diphosphate + Glycyl-tRNA(Gly) (R03654, EC 6.1.1.14). Catalysed by glycyl-tRNA synthetase: Rxyl_0775.
- L-Histidine => L-Histidyl-tRNA(His). ATP + L-Histidine + tRNA(His) <=> AMP + Diphosphate + L-Histidyl-tRNA(His) (R03655, EC 6.1.1.21). Catalysed by histidyl-tRNA synthetase: Rxyl_1340.
- L-Isoleucine => L-Isoleucyl-tRNA(Ile). ATP + L-Isoleucine + tRNA(Ile) <=> AMP + Diphosphate + L-Isoleucyl-tRNA(Ile) (R03656, EC 6.1.1.5). Catalysed by isoleucyl-tRNA synthetase: Rxyl_2428.
- L-Leucine => L-Leucyl-tRNA. ATP + L-Leucine + tRNA(Leu) <=> AMP + Diphosphate + L-Leucyl-tRNA (R03657, EC 6.1.1.4). Catalysed by leucyl-tRNA synthetase: Rxyl_3202.
- L-Lysine => L-Lysyl-tRNA. ATP + L-Lysine + tRNA(Lys) <=> AMP + Diphosphate + L-Lysyl-tRNA (R03658, EC 6.1.1.6). Catalysed by lysyl-tRNA synthetase, class I: Rxyl_2180.
- L-Methionine => L-Methionyl-tRNA. ATP + L-Methionine + tRNA(Met) <=> AMP + Diphosphate + L-Methionyl-tRNA (R03659, EC 6.1.1.10). Catalysed by methionyl-tRNA synthetase: Rxyl_2630.
- L-Methionyl-tRNA + 10-Formyltetrahydrofolate <=> Tetrahydrofolate + N-Formylmethionyl-tRNA (R03940, EC 2.1.2.9). Catalysed by methionyl-tRNA formyltransferase: Rxyl_1467, Rxyl_1951.
- L-Phenylalanine => L-Phenylalanyl-tRNA(Phe). ATP + L-Phenylalanine + tRNA(Phe) <=> AMP + Diphosphate + L-Phenylalanyl-tRNA(Phe) (R03660, EC 6.1.1.20). Catalysed by phenylalanyl-tRNA synthetase alpha chain: Rxyl_1305; phenylalanyl-tRNA synthetase beta chain: Rxyl_1306.
- L-Proline => L-Prolyl-tRNA(Pro). ATP + L-Proline + tRNA(Pro) <=> AMP + Diphosphate + L-Prolyl-tRNA(Pro) (R03661, EC 6.1.1.15). Catalysed by prolyl-tRNA synthetase: Rxyl_1087.
- L-Serine => L-Seryl-tRNA(Ser). ATP + L-Serine + tRNA(Ser) <=> AMP + Diphosphate + L-Seryl-tRNA(Ser) (R03662, EC 6.1.1.11). Catalysed by seryl-tRNA synthetase: Rxyl_1086.
- L-Threonine => L-Threonyl-tRNA(Thr). ATP + L-Threonine + tRNA(Thr) <=> AMP + Diphosphate + L-Threonyl-tRNA(Thr) (R03663, EC 6.1.1.3). Catalysed by threonyl-tRNA synthetase: Rxyl_1300.
- L-Tryptophan => L-Tryptophanyl-tRNA(Trp). ATP + L-Tryptophan + tRNA(Trp) <=> AMP + Diphosphate + L-Tryptophanyl-tRNA(Trp) (R03664, EC 6.1.1.2). Catalysed by tryptophanyl-tRNA synthetase: Rxyl_0275.
- L-Valine => L-Valyl-tRNA(Val). ATP + L-Valine + tRNA(Val) <=> AMP + Diphosphate + L-Valyl-tRNA(Val) (R03665, EC 6.1.1.9). Catalysed by valyl-tRNA synthetase: Rxyl_1535.
- L-Aspartate => L-Aspartyl-tRNA(Asp). tRNA(Asp) + L-Aspartate + ATP <=> L-Aspartyl-tRNA(Asp) + Diphosphate + AMP (R05577, EC 6.1.1.12). Catalysed by aspartyl-tRNA synthetase: Rxyl_1351.
- L-Glutamate => L-Glutamyl-tRNA(Glu). tRNA(Glu) + L-Glutamate + ATP <=> L-Glutamyl-tRNA(Glu) + Diphosphate + AMP (R05578, EC 6.1.1.17). Catalysed by glutamyl-tRNA synthetase: Rxyl_2174, Rxyl_2856.
- L-Serine => L-Seryl-tRNA(Sec). ATP + L-Serine + tRNA(Sec) <=> AMP + Diphosphate + L-Seryl-tRNA(Sec) (R08218, EC 6.1.1.11). Catalysed by seryl-tRNA synthetase: Rxyl_1086.
- L-Seryl-tRNA(Sec) => L-Selenocysteinyl-tRNA(Sec). L-Seryl-tRNA(Sec) + Selenophosphoric acid <=> L-Selenocysteinyl-tRNA(Sec) + Orthophosphate (R08219, EC 2.9.1.1). Catalysed by L-seryl-tRNA(Ser) seleniumtransferase: Rxyl_1983.

Other genes on the map
- Rxyl_R0028: tRNA-Ala [K14218]
- Rxyl_R0047: tRNA-Ala [K14218]
- Rxyl_R0052: tRNA-Ala [K14218]
- Rxyl_R0006: tRNA-Arg [K14219]
- Rxyl_R0031: tRNA-Arg [K14219]
- Rxyl_R0049: tRNA-Arg [K14219]
- Rxyl_R0057: tRNA-Arg [K14219]
- Rxyl_R0027: tRNA-Asn [K14220]
- Rxyl_R0016: tRNA-Asp [K14221]
- Rxyl_R0020: tRNA-Cys [K14222]
- Rxyl_R0005: tRNA-Gln [K14223]
- Rxyl_R0010: tRNA-Gln [K14223]
- Rxyl_R0014: tRNA-Glu [K14224]
- Rxyl_R0061: tRNA-Glu [K14224]
- Rxyl_R0002: tRNA-Gly [K14225]
- Rxyl_R0019: tRNA-Gly [K14225]
- Rxyl_R0032: tRNA-Gly [K14225]
- Rxyl_R0030: tRNA-His [K14226]
- Rxyl_R0054: tRNA-Ile [K14227]
- Rxyl_R0003: tRNA-Leu [K14228]
- Rxyl_R0011: tRNA-Leu [K14228]
- Rxyl_R0029: tRNA-Leu [K14228]
- Rxyl_R0037: tRNA-Leu [K14228]
- Rxyl_R0038: tRNA-Leu [K14228]
- Rxyl_R0013: tRNA-Lys [K14229]
- Rxyl_R0058: tRNA-Lys [K14229]
- Rxyl_R0026: tRNA-Met [K14230]
- Rxyl_R0041: tRNA-Met [K14230]
- Rxyl_R0045: tRNA-Met [K14230]
- Rxyl_R0017: tRNA-Phe [K14231]
- Rxyl_R0012: tRNA-Pro [K14232]
- Rxyl_R0033: tRNA-Pro [K14232]
- Rxyl_R0050: tRNA-Pro [K14232]
- Rxyl_R0008: tRNA-Ser [K14233]
- Rxyl_R0056: tRNA-Ser [K14233]
- Rxyl_R0059: tRNA-Ser [K14233]
- Rxyl_R0062: tRNA-Ser [K14233]
- Rxyl_R0035: tRNA-Thr [K14234]
- Rxyl_R0042: tRNA-Thr [K14234]
- Rxyl_R0044: tRNA-Thr [K14234]
- Rxyl_R0040: tRNA-Trp [K14235]
- Rxyl_R0043: tRNA-Tyr [K14236]
- Rxyl_R0015: tRNA-Val [K14237]
- Rxyl_R0021: tRNA-Val [K14237]
- Rxyl_R0046: tRNA-Val [K14237]
- Rxyl_R0036: tRNA-Sec [K14238]

Name of this pathway: Aminoacyl-tRNA biosynthesis - Rubrobacter xylanophilus
KEGG pathway rxy00970
Class: Genetic Information Processing > Translation
